Organism: Populus trichocarpa
Source: MapMan bin assignment (PLAZA 5.0)

Genes assigned to this bin (2):
- LOC7471890 (E3 ubiquitin-protein ligase DA2L)
- LOC7459113 (E3 ubiquitin-protein ligase DA2L)

MapMan bin: Protein homeostasis > ubiquitin-proteasome system > ubiquitin-fold protein conjugation > ubiquitin conjugation (ubiquitylation) > ubiquitin-ligase E3 activities > RING-domain E3 ligase activities > E3 ubiquitin ligase (DA2)
Identifier: 19.2.2.1.4.3.6
Parent bin: Protein homeostasis > ubiquitin-proteasome system > ubiquitin-fold protein conjugation > ubiquitin conjugation (ubiquitylation) > ubiquitin-ligase E3 activities > RING-domain E3 ligase activities
